RNA degradation - Diprion similis
KEGG pathway dsm03018
Organism: Diprion similis (Eukaryotes > Animals > Insects > Hymenoptera)
Projected from a reference pathway through KEGG orthologs, so not all of it need apply to this organism.
Class: Genetic Information Processing > Folding, sorting and degradation

The correct processing, quality control and turnover of cellular RNA molecules are critical to many aspects in the expression of genetic information. In eukaryotes, two major pathways of mRNA decay exist and both pathways are initiated by poly(A) shortening of the mRNA. In the 5' to 3' pathway, this is followed by decapping which then permits the 5' to 3' exonucleolytic degradation of transcripts. In the 3' to 5' pathway, the exosome, a large multisubunit complex, plays a key role. The exosome exists in archaeal cells, too. In bacteria, endoribonuclease E, a key enzyme involved in RNA decay and processing, organizes a protein complex called degradosome. RNase E or R interacts with the phosphate-dependent exoribonuclease polynucleotide phosphorylase, DEAD-box helicases, and additional factors in the RNA-degrading complex.

[Interactions and regulation (reference wiring, genes placed by orthology)]
PAN2 binds PAN3.
pAbp binds 124411183 [TOB].
pAbp activates PAN3 by binding.
pAbp activates Pop2.

[Genes]
Dcps (124414639): m7GpppX diphosphatase [K12584; EC 3.6.1.59]
Csl4 (124408983): exosome complex component CSL4 [K07573]
124416118: exosome complex component RRP4 isoform X1 [K03679]
Rrp40 (124410573): exosome complex component RRP40 [K03681]
124412079: exosome complex component RRP43-like [K12586]
124404150: exosome complex component MTR3-like isoform X1 [K12587]
Rrp42 (124408854): exosome complex component RRP42 isoform X1 [K12589]
Ski6 (124406804): exosome complex component RRP41 [K11600]
Rrp46 (124406098): exosome complex component RRP46 [K12590]
Rrp45 (124412222): exosome complex component RRP45 isoform X1 [K03678]
Dis3 (124415070): exosome complex exonuclease RRP44 [K12585; EC 3.1.13.-]
Rrp6 (124409841): exosome component 10 [K12591; EC 3.1.13.-]
Rrp47 (124409557): nuclear nucleic acid-binding protein C1D [K12592]
Mpp6 (124405290): M-phase phosphoprotein 6 [K12593]
124407684: terminal nucleotidyltransferase 4B-like isoform X1 [K03514; EC 2.7.7.19]
Mtr4 (124416391): exosome RNA helicase MTR4 [K12598; EC 5.6.2.6]
tst (124413796): helicase SKI2W [K12599; EC 5.6.2.6]
124410645: tetratricopeptide repeat protein 37 isoform X1 [K12600]
124409820: WD repeat-containing protein 61 [K12602]
twin (124408355): CCR4-NOT transcription complex subunit 6-like isoform X1 [K12603; EC 3.1.13.4]
Not1 (124404556): CCR4-NOT transcription complex subunit 1 isoform X1 [K12604]
124409617: CCR4-NOT transcription complex subunit 2-like [K12605]
Not3 (124404571): CCR4-NOT transcription complex subunit 3 isoform X1 [K12580]
Pop2 (124412155): CCR4-NOT transcription complex subunit 7 [K12581]
Rcd-1 (124408996): CCR4-NOT transcription complex subunit 9 [K12606]
Not10 (124410666): CCR4-NOT transcription complex subunit 10 [K12607]
124416529: ATP-dependent DNA/RNA helicase DHX36 [K14442; EC 5.6.2.6]
124410378: pre-piRNA 3'-exonuclease trimmer-like [K01148; EC 3.1.13.4]
124410476: poly(A)-specific ribonuclease PARN-like isoform X1 [K01148; EC 3.1.13.4]
124411183: protein BTG2-like [K14443]
pAbp (124411658): polyadenylate-binding protein isoform X1 [K13126]
PAN2 (124408022): PAN2-PAN3 deadenylation complex catalytic subunit PAN2 isoform X1 [K12571; EC 3.1.13.4]
PAN3 (124404140): PAN2-PAN3 deadenylation complex subunit PAN3 [K12572]
DCP2 (124413509): m7GpppN-mRNA hydrolase [K12613; EC 3.6.1.62]
me31B (124416813): ATP-dependent RNA helicase me31b [K12614; EC 5.6.2.7]
Edc3 (124415027): enhancer of mRNA-decapping protein 3 [K12615]
Ge-1 (124405364): enhancer of mRNA-decapping protein 4 [K12616]
pcm (124409893): 5'-3' exoribonuclease 1 isoform X1 [K12618; EC 3.1.13.-]
Rat1 (124411283): 5'-3' exoribonuclease 2 homolog [K12619; EC 3.1.13.-]
LSm1 (124413526): U6 snRNA-associated Sm-like protein LSm1 [K12620]
124405528: U6 snRNA-associated Sm-like protein LSm2 [K12621]
LSm3 (124411730): U6 snRNA-associated Sm-like protein LSm3 [K12622]
124405088: U6 snRNA-associated Sm-like protein LSm4 [K12623]
124404435: U6 snRNA-associated Sm-like protein LSm5 isoform X1 [K12624]
124414941: U6 snRNA-associated Sm-like protein LSm6 [K12625]
LSm7 (124415873): U6 snRNA-associated Sm-like protein LSm7 isoform X1 [K12626]
124406031: U6 snRNA-associated Sm-like protein LSm8 [K12627]
124404825: enolase-like [K01689; EC 4.2.1.11]
Eno (124406054): enolase isoform X1 [K01689; EC 4.2.1.11]
PNPase (124411285): polyribonucleotide nucleotidyltransferase 1, mitochondrial [K00962; EC 2.7.7.8]
Pfk (124405712): ATP-dependent 6-phosphofructokinase isoform X1 [K00850; EC 2.7.1.11]
Hsc70-5 (124413178): heat shock 70 kDa protein cognate 5 [K04043]
124409767: heat shock protein 60A-like [K04077; EC 5.6.1.7]
